Organism: Lolium perenne
Source: MapMan bin assignment (PLAZA 5.0)

Genes assigned to this bin (1):
- V3.Lp_chr4_0G518

MapMan bin: DNA damage response > nonhomologous end-joining (NHEJ) repair > Ku70-Ku80 helicase complex > component KU80
Identifier: 14.4.1.2
Parent bin: DNA damage response > nonhomologous end-joining (NHEJ) repair > Ku70-Ku80 helicase complex
